Organism: Chelonia mydas. Proteins placed by automatic annotation (unreviewed entries).

Member: aldose 1-epimerase (EC 5.1.3.3). Genes: UY3_06265 (M7BLG9)
  alpha-D-glucose = beta-D-glucose [RHEA:10264]
  alpha-D-galactose = beta-D-galactose [RHEA:28675]
Member: hexokinase (EC 2.7.1.1); glucokinase (EC 2.7.1.2). Genes: UY3_14353 (M7AT80)
  D-glucose + ATP = D-glucose 6-phosphate + ADP + H(+) [RHEA:17825]
  a D-hexose + ATP = a D-hexose 6-phosphate + ADP + H(+) [RHEA:22740]
Member: hexokinase (EC 2.7.1.1); glucokinase (EC 2.7.1.2). Genes: UY3_12338 (M7AYA4), UY3_11935 (M7BS67), UY3_02179 (M7BTQ3), UY3_02178 (M7C7N9)
  D-glucose + ATP = D-glucose 6-phosphate + ADP + H(+) [RHEA:17825]
  a D-hexose + ATP = a D-hexose 6-phosphate + ADP + H(+) [RHEA:22740]
  D-fructose + ATP = D-fructose 6-phosphate + ADP + H(+) [RHEA:16125]

Pathway: hexose metabolism (carbohydrate metabolism) in Chelonia mydas.
